Organism: Acidilutibacter cellobiosedens. Proteins placed by automatic annotation (unreviewed entries).

Sub-pathway: (S)-tetrahydrodipicolinate from L-aspartate
Step 1 of 4: aspartate kinase (EC 2.7.2.4). Genes: dapG (EQM13_08720, A0A410QCA8)
  L-aspartate + ATP = 4-phospho-L-aspartate + ADP [RHEA:23776]
Step 2 of 4: aspartate-semialdehyde dehydrogenase (EC 1.2.1.11). Genes: asd (EQM13_06810, A0A410QBE4)
  L-aspartate 4-semialdehyde + phosphate + NADP(+) = 4-phospho-L-aspartate + NADPH + H(+) [RHEA:24284]
Step 3 of 4: 4-hydroxy-tetrahydrodipicolinate synthase (EC 4.3.3.7). Genes: dapA (EQM13_06805, A0A410QBB5), dapA (EQM13_14120, A0A410QF32), dapA (EQM13_04000, A0A410QHE3)
  L-aspartate 4-semialdehyde + pyruvate = (2S,4S)-4-hydroxy-2,3,4,5-tetrahydrodipicolinate + H2O + H(+) [RHEA:34171]
Step 4 of 4: 4-hydroxy-tetrahydrodipicolinate reductase (EC 1.17.1.8). Genes: dapB (EQM13_06800, A0A410QBF0)
  (S)-2,3,4,5-tetrahydrodipicolinate + NAD(+) + H2O = (2S,4S)-4-hydroxy-2,3,4,5-tetrahydrodipicolinate + NADH + H(+) [RHEA:35323]
  (S)-2,3,4,5-tetrahydrodipicolinate + NADP(+) + H2O = (2S,4S)-4-hydroxy-2,3,4,5-tetrahydrodipicolinate + NADPH + H(+) [RHEA:35331]

Sub-pathway: LL-2,6-diaminopimelate from (S)-tetrahydrodipicolinate (acetylase route)
Step 1 of 3: tetrahydrodipicolinate N-acetyltransferase (EC 2.3.1.89). Genes: dapD (EQM13_06795, A0A410QBI9)
  (S)-2,3,4,5-tetrahydrodipicolinate + acetyl-CoA + H2O = L-2-acetamido-6-oxoheptanedioate + CoA [RHEA:13085]

Sub-pathway: LL-2,6-diaminopimelate from (S)-tetrahydrodipicolinate (succinylase route)
Step 3 of 3: succinyl-diaminopimelate desuccinylase (EC 3.5.1.18). Genes: EQM13_01915 (A0A410Q914)
  N-succinyl-(2S,6S)-2,6-diaminopimelate + H2O = (2S,6S)-2,6-diaminopimelate + succinate [RHEA:22608]

Sub-pathway: DL-2,6-diaminopimelate from LL-2,6-diaminopimelate
Step 1 of 1: diaminopimelate epimerase (EC 5.1.1.7). Genes: dapF (EQM13_14015, A0A410QF20)
  (2S,6S)-2,6-diaminopimelate = meso-2,6-diaminopimelate [RHEA:15393]

Sub-pathway: L-lysine from DL-2,6-diaminopimelate
Step 1 of 1: diaminopimelate decarboxylase (EC 4.1.1.20). Genes: lysA (EQM13_14065, A0A410QF33)
  meso-2,6-diaminopimelate + H(+) = L-lysine + CO2 [RHEA:15101]

Pathway: L-lysine biosynthesis via DAP pathway (amino-acid biosynthesis) in Acidilutibacter cellobiosedens.
